# Protein modification > phosphorylation > protein serine/threonine phosphatase superfamily > PPP Fe-Zn-dependent phosphatase families > PP2A-class  phosphatase complexes > regulatory component B1

Organism: Asparagus officinalis
Source: MapMan bin assignment (PLAZA 5.0)

Genes assigned to this bin (7):
evm.TU.AsparagusV1_07.2438.V1.1, evm.TU.AsparagusV1_04.574.V1.1, evm.TU.AsparagusV1_07.2869.V1.1, evm.TU.AsparagusV1_02.963.V1.1, evm.TU.AsparagusV1_05.3178.V1.1, evm.TU.AsparagusV1_10.1739.V1.1, evm.TU.AsparagusV1_08.643.V1.1

Identifier: 18.4.25.1.2.3
Parent bin: Protein modification > phosphorylation > protein serine/threonine phosphatase superfamily > PPP Fe-Zn-dependent phosphatase families > PP2A-class  phosphatase complexes
